A KEGG organism pathway
Organism: Persicimonas caeni (Prokaryotes > Bacteria > Deltaproteobacteria > Persicimonas)
Derived from the reference map by orthology, which does not show that the pathway is active here.

Reaction sequence 1:
1) L-Methionine => S-Adenosyl-L-methionine. Orthophosphate + Diphosphate + S-Adenosyl-L-methionine <=> ATP + L-Methionine + H2O (R00177, EC 2.5.1.6). Catalysed by S-adenosylmethionine synthetase: FRD00_13660.
2) S-Adenosyl-L-methionine => S-Adenosyl-L-homocysteine. S-Adenosyl-L-methionine + DNA cytosine <=> S-Adenosyl-L-homocysteine + 5-Methylcytosine in DNA (R04858, EC 2.1.1.37). Catalysed by DNA (cytosine-5)-methyltransferase 1: dcm (FRD00_15490).
3) S-Adenosyl-L-homocysteine => L-Homocysteine. S-Adenosyl-L-homocysteine + H2O <=> Adenosine + L-Homocysteine (R00192, EC 3.13.2.1). Catalysed by adenosylhomocysteinase: FRD00_14725.
4) L-Serine + L-Homocysteine => L-Cystathionine. L-Serine + L-Homocysteine <=> L-Cystathionine + H2O (R01290, EC 4.2.1.22). Catalysed by cystathionine beta-synthase: FRD00_20940.

Reaction sequence 2:
1) L-Serine <=> O-Acetyl-L-serine. L-Serine + Acetyl-CoA <=> O-Acetyl-L-serine + CoA (R00586, EC 2.3.1.30). Catalysed by serine O-acetyltransferase: cysE (FRD00_22320).
2) O-Acetyl-L-serine + Hydrogen sulfide => L-Cysteine. O-Acetyl-L-serine + Hydrogen sulfide <=> L-Cysteine + Acetate (R00897, EC 2.5.1.47). Catalysed by cysteine synthase: cysK (FRD00_22315), FRD00_25645.

Reaction sequence 3 (genes listed for only part of it):
1) L-Methionine => S-Adenosyl-L-methionine. Reaction R00177 (FRD00_13660), as in step 1 of reaction sequence 1.
2) S-Adenosyl-L-methionine => S-Adenosylmethioninamine. S-Adenosyl-L-methionine + H+ <=> S-Adenosylmethioninamine + CO2 (R00178, EC 4.1.1.50). Catalysed by S-adenosylmethionine decarboxylase: speD (FRD00_23340).
3) S-Adenosylmethioninamine => 5'-Methylthioadenosine. S-Adenosylmethioninamine + Putrescine <=> 5'-Methylthioadenosine + Spermidine (R01920, EC 2.5.1.16). Catalysed by spermidine synthase: FRD00_03105, speE (FRD00_23350).
4) 5'-Methylthioadenosine => 5-Methylthio-D-ribose. Reaction R01401. No gene is listed for this step.
5) 5-Methylthio-D-ribose => S-Methyl-5-thio-D-ribose 1-phosphate. Reaction R04143. No gene is listed for this step.
Alternative to steps 4-5: 5'-Methylthioadenosine => S-Methyl-5-thio-D-ribose 1-phosphate. 5'-Methylthioadenosine + Orthophosphate <=> Adenine + S-Methyl-5-thio-D-ribose 1-phosphate (R01402, EC 2.4.2.28). Catalysed by 5'-methylthioadenosine phosphorylase: mtnP (FRD00_04715).
6) S-Methyl-5-thio-D-ribose 1-phosphate <=> S-Methyl-5-thio-D-ribulose 1-phosphate (R04420, EC 5.3.1.23). Catalysed by methylthioribose-1-phosphate isomerase: mtnA (FRD00_08655).
7) S-Methyl-5-thio-D-ribulose 1-phosphate => 2,3-Diketo-5-methylthiopentyl-1-phosphate. S-Methyl-5-thio-D-ribulose 1-phosphate <=> 2,3-Diketo-5-methylthiopentyl-1-phosphate + H2O (R07392, EC 4.2.1.109). Catalysed by methylthioribulose-1-phosphate dehydratase: mtnB (FRD00_04695).
8) 2,3-Diketo-5-methylthiopentyl-1-phosphate => 2-Hydroxy-3-keto-5-methylthiopentenyl-1-phosphate. Reaction R07393. No gene is listed for this step.
9) 2-Hydroxy-3-keto-5-methylthiopentenyl-1-phosphate => 1,2-Dihydroxy-5-(methylthio)pent-1-en-3-one. Reaction R07394. No gene is listed for this step.
Alternative to steps 8-9: 2,3-Diketo-5-methylthiopentyl-1-phosphate => 1,2-Dihydroxy-5-(methylthio)pent-1-en-3-one. 2,3-Diketo-5-methylthiopentyl-1-phosphate + H2O <=> 1,2-Dihydroxy-5-(methylthio)pent-1-en-3-one + Orthophosphate (R07395, EC 3.1.3.77). Catalysed by enolase-phosphatase E1: mtnC (FRD00_21080).
10) 1,2-Dihydroxy-5-(methylthio)pent-1-en-3-one => 4-Methylthio-2-oxobutanoic acid. 1,2-Dihydroxy-5-(methylthio)pent-1-en-3-one + Oxygen <=> 4-Methylthio-2-oxobutanoic acid + Formate (R07364, EC 1.13.11.54). Catalysed by 1,2-dihydroxy-3-keto-5-methylthiopentene dioxygenase: FRD00_14525.
11) 4-Methylthio-2-oxobutanoic acid => L-Methionine. Reaction R07396 or R12507. No gene is listed for this step.

Reaction sequence 4 (genes listed for only part of it):
1) L-Aspartate => 4-Phospho-L-aspartate. ATP + L-Aspartate <=> ADP + 4-Phospho-L-aspartate (R00480, EC 2.7.2.4). Catalysed by aspartate kinase: FRD00_03895; bifunctional aspartokinase / homoserine dehydrogenase 1: thrA (FRD00_08450), thrA (FRD00_09890); bifunctional diaminopimelate decarboxylase / aspartate kinase: FRD00_21630.
2) 4-Phospho-L-aspartate => L-Aspartate 4-semialdehyde. L-Aspartate 4-semialdehyde + Orthophosphate + NADP+ <=> 4-Phospho-L-aspartate + NADPH + H+ (R02291, EC 1.2.1.11). Catalysed by aspartate-semialdehyde dehydrogenase: FRD00_14765.
3) L-Aspartate 4-semialdehyde <=> L-Homoserine. L-Homoserine + NAD+ <=> L-Aspartate 4-semialdehyde + NADH + H+ (R01773, EC 1.1.1.3). Catalysed by bifunctional aspartokinase / homoserine dehydrogenase 1: thrA. Alternatively: L-Homoserine + NADP+ <=> L-Aspartate 4-semialdehyde + NADPH + H+ (R01775, EC 1.1.1.3). Catalysed by bifunctional aspartokinase / homoserine dehydrogenase 1: thrA.
4) L-Homoserine <=> O-Succinyl-L-homoserine. Reaction R01777. No gene is listed for this step.
5) O-Succinyl-L-homoserine => L-Cystathionine. O-Succinyl-L-homoserine + L-Cysteine <=> L-Cystathionine + Succinate (R03260, EC 2.5.1.48). Catalysed by cystathionine gamma-synthase: FRD00_08455.
6) From the product of step 3: L-Homoserine => O-Phospho-L-homoserine. ATP + L-Homoserine <=> ADP + O-Phospho-L-homoserine (R01771, EC 2.7.1.39). Catalysed by homoserine kinase: FRD00_09895.
7) O-Phospho-L-homoserine => L-Cystathionine. Reaction R13363. No gene is listed for this step.
8) L-Cystathionine => L-Homocysteine. Reaction R01286. No gene is listed for this step.
9) L-Homocysteine => L-Methionine. 5-Methyltetrahydrofolate + L-Homocysteine <=> Tetrahydrofolate + L-Methionine (R00946, EC 2.1.1.13). Catalysed by 5-methyltetrahydrofolate--homocysteine methyltransferase: metH (FRD00_07840); methionine synthase / methylenetetrahydrofolate reductase (NADH): FRD00_22310.

Further reactions:
L-Cystathionine <=> L-Cysteine. L-Cystathionine + H2O <=> L-Cysteine + Ammonia + 2-Oxobutanoate (R01001, EC 4.4.1.1). Catalysed by cystathionine gamma-lyase: FRD00_25910.
L-Methionine => Methanethiol. L-Methionine + H2O <=> Methanethiol + Ammonia + 2-Oxobutanoate (R00654, EC 4.4.1.11). Catalysed by methionine-gamma-lyase: FRD00_21810.
5'-Methylthioadenosine => 5'-S-Methyl-5'-thioinosine. 5'-Methylthioadenosine + H2O <=> 5'-S-Methyl-5'-thioinosine + Ammonia (R09660, EC 3.5.4.31). Catalysed by 5-methylthioadenosine/S-adenosylhomocysteine deaminase: FRD00_14320.
1,2-Dihydroxy-5-(methylthio)pent-1-en-3-one => 3-(Methylthio)propanoate. 1,2-Dihydroxy-5-(methylthio)pent-1-en-3-one + Oxygen <=> 3-(Methylthio)propanoate + Formate + CO (R07363, EC 1.13.11.53). Catalysed by 1,2-dihydroxy-3-keto-5-methylthiopentene dioxygenase: FRD00_14525.
S-Inosyl-L-homocysteine => S-Adenosyl-L-homocysteine. S-Adenosyl-L-homocysteine + H2O <=> S-Inosyl-L-homocysteine + Ammonia (R00193, EC 3.5.4.28). Catalysed by 5-methylthioadenosine/S-adenosylhomocysteine deaminase: FRD00_14320.
O-Acetyl-L-homoserine => L-Homocysteine. O-Acetyl-L-homoserine + Thiosulfate + Thioredoxin + H+ <=> L-Homocysteine + Sulfite + Thioredoxin disulfide + Acetate (R02026). Catalysed by cystathionine gamma-synthase: FRD00_08455.
O-Acetyl-L-homoserine => L-Cystathionine. O-Acetyl-L-homoserine + L-Cysteine <=> L-Cystathionine + Acetate (R03217, EC 2.5.1.48). Catalysed by cystathionine gamma-synthase: FRD00_08455.
O-Succinyl-L-homoserine => 2-Oxobutanoate. O-Succinyl-L-homoserine + H2O <=> 2-Oxobutanoate + Succinate + Ammonia (R00999, EC 2.5.1.48). Catalysed by cystathionine gamma-synthase: FRD00_08455.
2-Oxobutanoate <=> (S)-2-Aminobutanoate. (S)-2-Aminobutanoate + 2-Oxoglutarate <=> 2-Oxobutanoate + L-Glutamate (R10991, EC 2.6.1.42). Catalysed by branched-chain amino acid aminotransferase: FRD00_21950.
(S)-2-Aminobutanoate => gamma-L-Glutamyl-L-2-aminobutyrate. ATP + L-Glutamate + (S)-2-Aminobutanoate <=> ADP + Orthophosphate + gamma-L-Glutamyl-L-2-aminobutyrate (R10993, EC 6.3.2.2). Catalysed by glutamate---cysteine ligase: FRD00_24300.
gamma-L-Glutamyl-L-2-aminobutyrate => Ophthalmate. ATP + gamma-L-Glutamyl-L-2-aminobutyrate + Glycine <=> ADP + Orthophosphate + Ophthalmate (R10994, EC 6.3.2.3). Catalysed by glutathione synthase: gshB (FRD00_07750).
O-Succinyl-L-homoserine => L-Homocysteine. O-Succinyl-L-homoserine + Hydrogen sulfide <=> L-Homocysteine + Succinate (R01288, EC 2.5.1.48). Catalysed by cystathionine gamma-synthase: FRD00_08455.
L-Cysteine <=> Pyruvate. L-Cysteine + H2O <=> Hydrogen sulfide + Pyruvate + Ammonia (R00782, EC 4.4.1.1). Catalysed by cystathionine gamma-lyase: FRD00_25910.
3-Sulfino-L-alanine => 3-Sulfinylpyruvate. 3-Sulfino-L-alanine + 2-Oxoglutarate <=> 3-Sulfinylpyruvate + L-Glutamate (R02619, EC 2.6.1.1). Catalysed by aspartate aminotransferase: FRD00_02240, FRD00_09820.
Mercaptopyruvate => Pyruvate. Mercaptopyruvate + Thioredoxin <=> Hydrogen sulfide + Pyruvate + Thioredoxin disulfide (R03105, EC 2.8.1.2). Catalysed by thiosulfate/3-mercaptopyruvate sulfurtransferase: FRD00_22210, FRD00_24605.
L-Cysteine <=> Mercaptopyruvate. L-Cysteine + 2-Oxoglutarate <=> Mercaptopyruvate + Glutamate (R00896, EC 2.6.1.1). Catalysed by aspartate aminotransferase: FRD00_02240, FRD00_09820.
L-Cysteate <=> 3-Sulfopyruvate. L-Cysteate + 2-Oxoglutarate <=> 3-Sulfopyruvate + L-Glutamate (R02433, EC 2.6.1.1). Catalysed by aspartate aminotransferase: FRD00_02240, FRD00_09820.
L-Cysteate => HSO3- + Pyruvate. L-Cysteate + H2O <=> Pyruvate + HSO3- + Ammonia (R07634, EC 4.4.1.25). Catalysed by L-cysteate sulfo-lyase: FRD00_28910.
L-Cystine => Thiocysteine. L-Cystine + H2O <=> Pyruvate + Ammonia + Thiocysteine (R02408, EC 4.4.1.1). Catalysed by cystathionine gamma-lyase: FRD00_25910.
3-Phosphonooxypyruvate <=> 3-Phospho-D-glycerate. 3-Phospho-D-glycerate + NAD+ <=> 3-Phosphonooxypyruvate + NADH + H+ (R01513, EC 1.1.1.95). Catalysed by D-3-phosphoglycerate dehydrogenase / 2-oxoglutarate reductase: FRD00_07930.
O-Phospho-L-serine => L-Cysteine. O-Phospho-L-serine + Hydrogen sulfide <=> L-Cysteine + Orthophosphate (R07274, EC 2.5.1.47). Catalysed by cysteine synthase: cysK, FRD00_25645.
O-Acetyl-L-serine => S-Sulfo-L-cysteine. O-Acetyl-L-serine + Thiosulfate <=> S-Sulfo-L-cysteine + Acetate (R03132, EC 2.5.1.144). Catalysed by S-sulfo-L-cysteine synthase (O-acetyl-L-serine-dependent): FRD00_25655.
L-Methionine S-oxide => L-Methionine. L-Methionine + Thioredoxin disulfide + H2O <=> L-Methionine S-oxide + Thioredoxin (R02025, EC 1.8.4.14). Catalysed by L-methionine (R)-S-oxide reductase: FRD00_06285.
(2R)-3-Sulfolactate <=> 3-Sulfopyruvate. (2R)-3-Sulfolactate + NAD+ <=> 3-Sulfopyruvate + NADH + H+ (R07136, EC 1.1.1.37). Catalysed by malate dehydrogenase: FRD00_08890.
D-Cysteate + H2O <=> Pyruvate + HSO3- + Ammonia (R13759). Catalysed by L-cysteate sulfo-lyase: FRD00_28910.

Compounds on the reference map, across all species:
S-Adenosyl-L-methionine; S-Adenosyl-L-homocysteine; Pyruvate; L-Alanine; L-Aspartate; Glutathione; Sulfate; L-Serine; L-Methionine; Sulfite; L-Cysteine; 2-Oxobutanoate; L-Homocysteine; 5'-Methylthioadenosine; 3-Phospho-D-glycerate; L-Homoserine; Hydrogen sulfide; Methanethiol; L-Aspartate 4-semialdehyde; L-Cystine; L-Cysteate; 3-Sulfino-L-alanine; D-Cysteine; Mercaptopyruvate; O-Acetyl-L-serine; O-Phospho-L-serine; O-Acetyl-L-homoserine; O-Phospho-L-homoserine; O-Succinyl-L-homoserine; S-Adenosylmethioninamine; 4-Methylthio-2-oxobutanoic acid; 1-Aminocyclopropane-1-carboxylate; L-Homocystine; Thiocysteine; Dehydroalanine; L-Cystathionine; (S)-2-Aminobutanoate; L-Methionine S-oxide; 4-Phospho-L-aspartate; 5-Methylthio-D-ribose; N-Formylmethionine; 3-Phosphonooxypyruvate; S-Inosyl-L-homocysteine; S-Ribosyl-L-homocysteine; S-Methyl-5-thio-D-ribose 1-phosphate; S-Methyl-5-thio-D-ribulose 1-phosphate; Nicotianamine; Aminoacyl-L-methionine; S-Glutathionyl-L-cysteine; 3-Sulfinylpyruvate; 3-Sulfopyruvate; 3-Mercaptolactate; S-Sulfo-L-cysteine; Ethylene; 3-(Methylthio)propanoate; Sulfur dioxide; 1-Deoxy-D-xylulose 5-phosphate; HSO3-; (S)-3-Sulfolactate; (2R)-3-Sulfolactate; 1,2-Dihydroxy-5-(methylthio)pent-1-en-3-one; 2,3-Diketo-5-methylthiopentyl-1-phosphate; 2-Hydroxy-3-keto-5-methylthiopentenyl-1-phosphate; N-Acyl-L-homoserine lactone; 5'-S-Methyl-5'-thioinosine; gamma-L-Glutamyl-L-2-aminobutyrate; Ophthalmate; S-Methyl-1-thio-D-xylulose 5-phosphate

The pathway described above: Cysteine and methionine metabolism - Persicimonas caeni
KEGG pathway pcay00270
Class: Metabolism > Amino acid metabolism

Cysteine and methionine are sulfur-containing amino acids. Cysteine is synthesized from serine through different pathways in different organism groups. In bacteria and plants, cysteine is converted from serine (via acetylserine) by transfer of hydrogen sulfide. In animals, methionine-derived homocysteine is used as sulfur source and its condensation product with serine (cystathionine) is converted to cysteine. Cysteine is metabolized to pyruvate in multiple routes. Methionine is an essential amino acid, which animals cannot synthesize. In bacteria and plants, methionine is synthesized from aspartate. S-Adenosylmethionine (SAM), synthesized from methionine and ATP, is a methyl group donor in many important transfer reactions including DNA methylation for regulation of gene expression. SAM may also be used to regenerate methionine in the methionine salvage pathway.

Modules complete in this genome:
Cysteine biosynthesis, serine => cysteine (M00021)
Methionine degradation (M00035)
Cysteine biosynthesis, homocysteine + serine => cysteine (M00338)

Related pathways:
Glycolysis / Gluconeogenesis; Alanine, aspartate and glutamate metabolism; Glycine, serine and threonine metabolism; Valine, leucine and isoleucine biosynthesis; Taurine and hypotaurine metabolism; Glutathione metabolism; Pyruvate metabolism; Propanoate metabolism; Pantothenate and CoA biosynthesis; Terpenoid backbone biosynthesis; Sulfur metabolism
